A KEGG organism pathway
Organism: Rahnella sikkimica (Prokaryotes > Bacteria > Enterobacteria > Rahnella)
Genes are placed on KEGG's reference pathway by orthology. The organism may not use every step.

Reactions:
- L-Asparagine => L-Aspartate. L-Asparagine + H2O <=> L-Aspartate + Ammonia (R00485, EC 3.5.1.1). Catalysed by L-asparaginase: BV494_04995; L-asparaginase / beta-aspartyl-peptidase: BV494_02345.
- 3-Cyano-L-alanine => gamma-Glutamyl-beta-cyanoalanine. 3-Cyano-L-alanine + L-Glutamate <=> gamma-Glutamyl-beta-cyanoalanine + H2O (R03970, EC 2.3.2.2). Catalysed by gamma-glutamyltranspeptidase / glutathione hydrolase: BV494_06655, BV494_12035.
- 3-Aminopropiononitrile => gamma-Glutamyl-beta-aminopropiononitrile. 3-Aminopropiononitrile + L-Glutamate <=> gamma-Glutamyl-beta-aminopropiononitrile + H2O (R03971, EC 2.3.2.2). Catalysed by gamma-glutamyltranspeptidase / glutathione hydrolase: BV494_06655, BV494_12035.
- Dhurrin => (S)-4-Hydroxymandelonitrile. Dhurrin + H2O <=> (S)-4-Hydroxymandelonitrile + beta-D-Glucose (R10035, EC 3.2.1.21). Catalysed by beta-glucosidase: BV494_04285, BV494_14090.
- Glycine <=> L-Serine. 5,10-Methylenetetrahydrofolate + Glycine + H2O <=> Tetrahydrofolate + L-Serine (R00945, EC 2.1.2.1). Catalysed by glycine hydroxymethyltransferase: BV494_00410.
- Prunasin => Mandelonitrile. Prunasin + H2O <=> Mandelonitrile + D-Glucose (R02558, EC 3.2.1.21). Catalysed by beta-glucosidase: BV494_04285, BV494_14090.
- Amygdalin => Prunasin. Prunasin + D-Glucose <=> Amygdalin + H2O (R02985, EC 3.2.1.21). Catalysed by beta-glucosidase: BV494_04285, BV494_14090.
- Lotaustralin => (2R)-2-Hydroxy-2-methylbutanenitrile. Lotaustralin + H2O <=> (2R)-2-Hydroxy-2-methylbutanenitrile + beta-D-Glucose (R10039, EC 3.2.1.21). Catalysed by beta-glucosidase: BV494_04285, BV494_14090.
- Linamarin => Acetone cyanohydrin. Linamarin + H2O <=> Acetone cyanohydrin + beta-D-Glucose (R10040, EC 3.2.1.21). Catalysed by beta-glucosidase: BV494_04285, BV494_14090.

This pathway is Cyanoamino acid metabolism - Rahnella sikkimica.
KEGG pathway rox00460
Class: Metabolism > Metabolism of other amino acids
